Aeromonas_bestiarum_S23_bc23_testmultiplegenomes (TheMEMOLab/SalmonMicrobialGenomeAtlas_SMGA): Folate metabolism
Organism: Aeromonas bestiarum
23 reactions and 22 genes.

1. 4-amino-4-deoxychorismate synthase, EC 2.6.1.85
   chorismate + L-glutamine → 4-amino-4-deoxychorismate + L-glutamate  (cytosol)
   Genes: Aeromonas_bestiarum_S23_bc23__testmultiplegenomes.RAST.CDS.347 or Aeromonas_bestiarum_S23_bc23__testmultiplegenomes.RAST.CDS.1237

2. 4-aminobenzoate synthase, EC 4.1.3.38
   4-amino-4-deoxychorismate → 4-Aminobenzoate + proton + Pyruvate  (cytosol)
   Genes: Aeromonas_bestiarum_S23_bc23__testmultiplegenomes.RAST.CDS.1415

3. dihydropteroate synthase
   2-Amino-4-hydroxy-6-hydroxymethyl-7,8-dihydropteridine + 4-Aminobenzoate → Dihydropteroate + Water  (cytosol)
   Genes: Aeromonas_bestiarum_S23_bc23__testmultiplegenomes.RAST.CDS.224 or (Aeromonas_bestiarum_S23_bc23__testmultiplegenomes.RAST.CDS.4492 or Aeromonas_bestiarum_S23_bc23__testmultiplegenomes.RAST.CDS.3945 or Aeromonas_bestiarum_S23_bc23__testmultiplegenomes.RAST.CDS.4199)

4. dihydrofolate synthase, EC 6.3.2.12, 6.3.2.17
   ATP + Dihydropteroate + L-glutamate → ADP + 7,8-Dihydrofolate + proton + hydrogenphosphate  (cytosol)
   Genes: Aeromonas_bestiarum_S23_bc23__testmultiplegenomes.RAST.CDS.920 and Aeromonas_bestiarum_S23_bc23__testmultiplegenomes.RAST.CDS.920

5. dihydrofolate reductase
   7,8-Dihydrofolate + Nicotinamide adenine dinucleotide phosphate ⇌ Folate + Nicotinamide adenine dinucleotide phosphate - reduced  (cytosol)
   Genes: Aeromonas_bestiarum_S23_bc23__testmultiplegenomes.RAST.CDS.3944 or Aeromonas_bestiarum_S23_bc23__testmultiplegenomes.RAST.CDS.153

6. Dihydrofolate Reductase, EC 1.5.1.3
   7,8-Dihydrofolate + proton + Nicotinamide adenine dinucleotide phosphate - reduced ⇌ Nicotinamide adenine dinucleotide phosphate + 5,6,7,8-Tetrahydrofolate  (cytosol)
   Genes: Aeromonas_bestiarum_S23_bc23__testmultiplegenomes.RAST.CDS.3944 or Aeromonas_bestiarum_S23_bc23__testmultiplegenomes.RAST.CDS.153

7. Formate-Tetrahydrofolate Ligase
   ATP + Formate + 5,6,7,8-Tetrahydrofolate → 10-Formyltetrahydrofolate + ADP + hydrogenphosphate  (cytosol)
   Genes: Aeromonas_bestiarum_S23_bc23__testmultiplegenomes.RAST.CDS.1992

8. Folylpolyglutamate Synthetase (10Fthf)
   10-Formyltetrahydrofolate + ATP + 4 L-glutamate → 10-formyltetrahydrofolate-[Glu](5) + ADP + 3 Water + proton + hydrogenphosphate  (cytosol)
   Genes: Aeromonas_bestiarum_S23_bc23__testmultiplegenomes.RAST.CDS.920 and Aeromonas_bestiarum_S23_bc23__testmultiplegenomes.RAST.CDS.920

9. formyltetrahydrofolate deformylase, EC 3.5.1.10
   10-Formyltetrahydrofolate + Water → Formate + proton + 5,6,7,8-Tetrahydrofolate  (cytosol)
   Genes: Aeromonas_bestiarum_S23_bc23__testmultiplegenomes.RAST.CDS.2354

10. rxn03005
   N2-Formyl-N1-(5-phospho-D-ribosyl)glycinamide + 2 proton + 5,6,7,8-Tetrahydrofolate ⇌ N1-(5-Phospho-D-ribosyl)glycinamide + Water + 5,10-Methenyltetrahydrofolate  (cytosol)
   Genes: Aeromonas_bestiarum_S23_bc23__testmultiplegenomes.RAST.CDS.706

11. aminomethyltransferase
   5-formyltetrahydrofolate(2-) + proton ⇌ Water + 5,10-Methenyltetrahydrofolate  (cytosol)
   Genes: Aeromonas_bestiarum_S23_bc23__testmultiplegenomes.RAST.CDS.198

12. Methenyltetrahydrofolate Cyclohydrolase, EC 1.5.1.15, 3.5.4.9
   Water + 5,10-Methenyltetrahydrofolate ⇌ 10-Formyltetrahydrofolate + proton  (cytosol)
   Genes: Aeromonas_bestiarum_S23_bc23__testmultiplegenomes.RAST.CDS.1082

13. Methylenetetrahydrofolate Dehydrogenase (NADP), EC 1.5.1.5
   5,10-Methylenetetrahydrofolate + Nicotinamide adenine dinucleotide phosphate ⇌ 5,10-Methenyltetrahydrofolate + Nicotinamide adenine dinucleotide phosphate - reduced  (cytosol)
   Genes: Aeromonas_bestiarum_S23_bc23__testmultiplegenomes.RAST.CDS.1082

14. dihydropteroate synthase, EC 2.5.1.15
   2-Amino-4-hydroxy-6-hydroxymethyl-7,8-dihydropteridine diphosphate + 4-Aminobenzoate → Dihydropteroate + Diphosphate  (cytosol)
   Genes: Aeromonas_bestiarum_S23_bc23__testmultiplegenomes.RAST.CDS.224 or (Aeromonas_bestiarum_S23_bc23__testmultiplegenomes.RAST.CDS.4199 or Aeromonas_bestiarum_S23_bc23__testmultiplegenomes.RAST.CDS.4492 or Aeromonas_bestiarum_S23_bc23__testmultiplegenomes.RAST.CDS.3945)

15. alkaline phosphatase (Dihydroneopterin), EC 3.1.3.1
   7,8-dihydroneopterin 3-triphosphate(4-) + 3 Water → Dihydroneopterin + 2 proton + 3 hydrogenphosphate  (cytosol)
   Genes: Aeromonas_bestiarum_S23_bc23__testmultiplegenomes.RAST.CDS.742 or Aeromonas_bestiarum_S23_bc23__testmultiplegenomes.RAST.CDS.741

16. dihydroneopterin aldolase
   Dihydroneopterin → 2-Amino-4-hydroxy-6-hydroxymethyl-7,8-dihydropteridine + glycolaldehyde  (cytosol)
   Genes: Aeromonas_bestiarum_S23_bc23__testmultiplegenomes.RAST.CDS.4200

17. 2-amino-4-hydroxy-6-hydroxymethyldihydropteridine diphosphokinase
   2-Amino-4-hydroxy-6-hydroxymethyl-7,8-dihydropteridine + ATP → 2-Amino-4-hydroxy-6-hydroxymethyl-7,8-dihydropteridine diphosphate + AMP + proton  (cytosol)
   Genes: Aeromonas_bestiarum_S23_bc23__testmultiplegenomes.RAST.CDS.3945 or Aeromonas_bestiarum_S23_bc23__testmultiplegenomes.RAST.CDS.4492 or Aeromonas_bestiarum_S23_bc23__testmultiplegenomes.RAST.CDS.4199

18. 5-Formethyltetrahydrofolate Cyclo-Ligase, EC 6.3.3.2
   5-formyltetrahydrofolate(2-) + ATP → ADP + 5,10-Methenyltetrahydrofolate + hydrogenphosphate  (cytosol)
   Genes: Aeromonas_bestiarum_S23_bc23__testmultiplegenomes.RAST.CDS.859

19. methylenetetrahydrofolate reductase NADPH2
   5-Methyltetrahydrofolate + Nicotinamide adenine dinucleotide phosphate ⇌ 2 proton + 5,10-Methylenetetrahydrofolate + Nicotinamide adenine dinucleotide phosphate - reduced  (cytosol)
   Genes: Aeromonas_bestiarum_S23_bc23__testmultiplegenomes.RAST.CDS.4056

20. GTP 7, 8-8, 9-Dihydrolase, EC 3.5.4.16
   GTP + Water → Formamidopyrimidine nucleoside triphosphate  (cytosol)
   Genes: Aeromonas_bestiarum_S23_bc23__testmultiplegenomes.RAST.CDS.1994

21. Formamidopyrimidine Nucleoside Triphosphate 7, 8-8, 9-Dihydrolase, EC 3.5.4.16
   Formamidopyrimidine nucleoside triphosphate + Water → 2,5-Diaminopyrimidine nucleoside triphosphate + Formate + proton  (cytosol)
   Genes: Aeromonas_bestiarum_S23_bc23__testmultiplegenomes.RAST.CDS.1994

22. GTP 7, 8-8, 9-Dihydrolase, EC 3.5.4.16
   2,5-Diaminopyrimidine nucleoside triphosphate → 2,5-Diamino-6-(5-triphosphoryl-3,4-trihydroxy-2-oxopentyl)- amino-4-oxopyrimidine  (cytosol)
   Genes: Aeromonas_bestiarum_S23_bc23__testmultiplegenomes.RAST.CDS.1994

23. 2-Amino-4-Hydroxy-6- (Erythro-1, 2, 3-Trihydroxypropyl) Dihydropteridine Triphosphate 7, 8-8, 9-Dihydrolase, EC 3.5.4.16
   7,8-dihydroneopterin 3-triphosphate(4-) + Water → 2,5-Diamino-6-(5-triphosphoryl-3,4-trihydroxy-2-oxopentyl)- amino-4-oxopyrimidine  (cytosol)
   Genes: Aeromonas_bestiarum_S23_bc23__testmultiplegenomes.RAST.CDS.705 or Aeromonas_bestiarum_S23_bc23__testmultiplegenomes.RAST.CDS.1994

Genes: Aeromonas_bestiarum_S23_bc23__testmultiplegenomes.RAST.CDS.1415, Aeromonas_bestiarum_S23_bc23__testmultiplegenomes.RAST.CDS.347, Aeromonas_bestiarum_S23_bc23__testmultiplegenomes.RAST.CDS.1237, Aeromonas_bestiarum_S23_bc23__testmultiplegenomes.RAST.CDS.742, Aeromonas_bestiarum_S23_bc23__testmultiplegenomes.RAST.CDS.741, Aeromonas_bestiarum_S23_bc23__testmultiplegenomes.RAST.CDS.3944, Aeromonas_bestiarum_S23_bc23__testmultiplegenomes.RAST.CDS.153, Aeromonas_bestiarum_S23_bc23__testmultiplegenomes.RAST.CDS.920, Aeromonas_bestiarum_S23_bc23__testmultiplegenomes.RAST.CDS.4200, Aeromonas_bestiarum_S23_bc23__testmultiplegenomes.RAST.CDS.224, Aeromonas_bestiarum_S23_bc23__testmultiplegenomes.RAST.CDS.4492, Aeromonas_bestiarum_S23_bc23__testmultiplegenomes.RAST.CDS.3945, Aeromonas_bestiarum_S23_bc23__testmultiplegenomes.RAST.CDS.4199, Aeromonas_bestiarum_S23_bc23__testmultiplegenomes.RAST.CDS.198, Aeromonas_bestiarum_S23_bc23__testmultiplegenomes.RAST.CDS.859, Aeromonas_bestiarum_S23_bc23__testmultiplegenomes.RAST.CDS.2354, Aeromonas_bestiarum_S23_bc23__testmultiplegenomes.RAST.CDS.1992, Aeromonas_bestiarum_S23_bc23__testmultiplegenomes.RAST.CDS.4056, Aeromonas_bestiarum_S23_bc23__testmultiplegenomes.RAST.CDS.1082, Aeromonas_bestiarum_S23_bc23__testmultiplegenomes.RAST.CDS.706, Aeromonas_bestiarum_S23_bc23__testmultiplegenomes.RAST.CDS.1994, Aeromonas_bestiarum_S23_bc23__testmultiplegenomes.RAST.CDS.705